Organism: Longimycelium tulufanense. Proteins placed by automatic annotation (unreviewed entries).

Sub-pathway: L-glutamate from L-proline
Step 1 of 2: proline dehydrogenase (EC 1.5.5.2). Genes: putA (GCM10012275_45230, A0A8J3FWV8)
  L-proline + a quinone = (S)-1-pyrroline-5-carboxylate + a quinol + H(+) [RHEA:23784]
Step 2 of 2: L-glutamate gamma-semialdehyde dehydrogenase (EC 1.2.1.88). Genes: putA (GCM10012275_58340, A0A8J3FWS9)
  L-glutamate 5-semialdehyde + NAD(+) + H2O = L-glutamate + NADH + 2 H(+) [RHEA:30235]

Pathway: L-proline degradation into L-glutamate (amino-acid degradation) in Longimycelium tulufanense.
